EMBL GEMs Tomitella biformata AHU 1821: Citric Acid Cycle
Organism: Tomitella biformata AHU 1821
15 reactions and 19 genes.
The model file names no subsystems; reactions are grouped by the subsystem or pathway that their identifiers have in BiGG, VMH, KEGG or MetaCyc, so a group may be only a fragment of its pathway.

- Coenzyme A + S Succinyldihydrolipoamide => Succinyl-CoA + Dihydrolipoamide in the cytosol. Oxoglutarate dehydrogenase (dihydrolipoamide S-succinyltransferase) (EC 2.3.1.61), encoded by WP_024793189.1.
- ATP + Coenzyme A + Succinate <=> ADP + Phosphate + Succinyl-CoA in the cytosol. Succinyl-CoA synthetase (ADP-forming) (EC 6.2.1.5), encoded by WP_024794644.1 and WP_024794645.1.
- 2-Demethylmenaquinol 8 + Fumarate => 2-Demethylmenaquinone 8 + Succinate in the cytosol. Fumarate reductase (EC 1.3.99.1), encoded by WP_024793455.1 and WP_024793456.1 and WP_038169633.1 and WP_084611518.1.
- Fumarate + H2O <=> L-Malate in the cytosol. Fumarase (EC 4.2.1.2), encoded by WP_024793770.1 or WP_024795359.1.
- L-Malate + Ubiquinone-8 => Oxaloacetate + Ubiquinol-8 in the cytosol. Malate dehydrogenase (ubiquinone 8 as acceptor), encoded by WP_084611827.1.
- Acetyl-CoA + H2O + Oxaloacetate => Citrate + Coenzyme A + H+ in the cytosol. Citrate synthase (EC 2.3.3.3), encoded by WP_024794691.1 or WP_038170567.1.
- Citrate <=> Isocitrate in the cytosol. Aconitase (EC 4.2.1.3), encoded by WP_024796408.1.
- Cis-Aconitate + H2O <=> Isocitrate in the cytosol. Aconitase (half-reaction B, Isocitrate hydro-lyase) (EC 4.2.1.3), encoded by WP_024793453.1.
- Isocitrate + Nicotinamide adenine dinucleotide phosphate <=> 2-Oxoglutarate + CO2 + Nicotinamide adenine dinucleotide phosphate - reduced in the cytosol. Isocitrate dehydrogenase (NADP) (EC 1.1.1.42), encoded by WP_024793431.1 or WP_024793438.1.
- 2-Oxoglutarate + H+ => CO2 + Succinic semialdehyde in the cytosol. 2 oxoglutarate decarboxylase (EC 4.1.1.71), encoded by WP_084611548.1.
- Citrate <=> Cis-Aconitate + H2O in the cytosol. Aconitase (half-reaction A, Citrate hydro-lyase) (EC 4.2.1.3), encoded by WP_024793453.1.
- Citrate => Acetate + Oxaloacetate in the cytosol. Citrate lyase (EC 4.1.3.6), encoded by WP_024794396.1.
- L-Malate + Menaquinone 8 => Menaquinol 8 + Oxaloacetate in the cytosol. Malate dehydrogenase (menaquinone 8 as acceptor), encoded by WP_084611827.1.
- Fumarate + Menaquinol 8 => Menaquinone 8 + Succinate in the cytosol. Fumarate reductase, encoded by WP_024793455.1 and WP_024793456.1 and WP_038169633.1 and WP_084611518.1.
- Flavin adenine dinucleotide reduced + Fumarate => Flavin adenine dinucleotide oxidized + Succinate in the cytosol. Succinate dehydrogenase (EC 1.3.5.1), encoded by WP_024793110.1 or (WP_024793455.1 and WP_024793456.1 and WP_038169633.1 and WP_084611518.1).